XMP biosynthesis via de novo pathway in Larkinella punicea

Class: Purine metabolism. Proteins placed by automatic annotation (unreviewed entries).

Sub-pathway: XMP from IMP
Step 1 of 1: IMP dehydrogenase (EC 1.1.1.205). Genes: guaB (DUE52_30630, A0A368JHW9)
  IMP + NAD(+) + H2O = XMP + NADH + H(+) [RHEA:11708]
